Pathway: Starch and sucrose metabolism - Nannospalax galili (Upper Galilee mountains blind mole rat)
KEGG pathway ngi00500
Organism: Nannospalax galili (Upper Galilee mountains blind mole rat) (Eukaryotes > Animals > Mammals > Rodents)
Genes are placed on KEGG's reference pathway by orthology. The organism may not use every step.
Class: Metabolism > Carbohydrate metabolism

Glycogen biosynthesis, glucose-1P => glycogen/starch (module M00854, complete in this genome):
1) D-Glucose 1-phosphate => UDP-glucose. UTP + D-Glucose 1-phosphate <=> Diphosphate + UDP-glucose (R00289, EC 2.7.7.9). Catalysed by UTP--glucose-1-phosphate uridylyltransferase: Ugp2 (103748092).
2) UDP-glucose => Amylose. UDP-glucose + Amylose <=> UDP + Amylose (R00292, EC 2.4.1.11). Catalysed by glycogen synthase: Gys1 (103743640), Gys2 (103748807); glycogenin: Gyg1 (103745990).
3) From the substrate of step 1: D-Glucose 1-phosphate => ADP-glucose. Reaction R00948. No gene is listed for this step.
4) ADP-glucose => Amylose. Reaction R02421. No gene is listed for this step.
5) Amylose <=> Starch (R02110, EC 2.4.1.18). Catalysed by 1,4-alpha-glucan branching enzyme: Gbe1 (103733422).

Glycogen degradation, glycogen => glucose-6P (module M00855, complete in this genome):
1) Starch => D-Glucose 1-phosphate. Starch + Orthophosphate <=> Amylose + D-Glucose 1-phosphate (R02111, EC 2.4.1.1). Catalysed by glycogen phosphorylase: Pygl (103731504), Pygm (103738781), Pygb (103748529); glycogen debranching enzyme: Agl (103734650).
2) D-Glucose 1-phosphate <=> D-Glucose 6-phosphate (R08639, EC 5.4.2.2). Catalysed by phosphoglucomutase: Pgm1 (103732479).

Further reactions:
D-Glucose => D-Glucose 6-phosphate. ATP + D-Glucose <=> ADP + D-Glucose 6-phosphate (R00299, EC 2.7.1.1, 2.7.1.2). Catalysed by hexokinase: Hk2 (103726981), Hk1 (103729731), Hkdc1 (103729733), Hk3 (103745389); glucokinase: Gck (103734982).
D-Glucose 6-phosphate => D-Glucose. D-Glucose 6-phosphate + H2O <=> D-Glucose + Orthophosphate (R00303, EC 3.1.3.9). Catalysed by glucose-6-phosphatase: G6pc1 (103735922), G6pc3 (103738281).
alpha,alpha-Trehalose => D-Glucose. alpha,alpha-Trehalose + H2O <=> 2 D-Glucose (R00010, EC 3.2.1.28). Catalysed by alpha,alpha-trehalase: Treh (103727874).
D-Glucose 6-phosphate <=> D-Fructose 6-phosphate (R00771, EC 5.3.1.9). Catalysed by glucose-6-phosphate isomerase: Gpi (103739142).
D-Glucose 1-phosphate => alpha-D-Glucose 1,6-bisphosphate. 3-Phospho-D-glyceroyl phosphate + D-Glucose 1-phosphate <=> 3-Phospho-D-glycerate + alpha-D-Glucose 1,6-bisphosphate (R01660, EC 2.7.1.106). Catalysed by glucose-1,6-bisphosphate synthase: Pgm2l1 (103749823).
Cellobiose => D-Glucose. Cellobiose + H2O <=> 2 D-Glucose (R00306, EC 3.2.1.21). Catalysed by beta-glucosidase: 103737500.
Cellodextrin => Cellobiose + D-Glucose. Cellodextrin + (n-2) H2O <=> (n-2) D-Glucose + Cellobiose (R02887, EC 3.2.1.21). Catalysed by beta-glucosidase: 103737500.
Starch => D-Glucose. Starch + H2O <=> D-Glucose + Starch (R01790, EC 3.2.1.3). Catalysed by maltase-glucoamylase: Mgam2 (103724791), Mgam (103726140).
Starch <=> Dextrin + Maltose (R02112, EC 3.2.1.1). Catalysed by alpha-amylase: 103746307, 103746311, 103751580, 103751671, 103751673.
Maltose => D-Glucose. Maltose + H2O <=> 2 D-Glucose (R00028, EC 3.2.1.20). Catalysed by maltase-glucoamylase: Mgam2, Mgam; lysosomal alpha-glucosidase: Gaa (103730596); neutral alpha-glucosidase C: Ganc (103744950).
Dextrin => D-Glucose. Dextrin + H2O <=> D-Glucose + Dextrin (R01791, EC 3.2.1.10, 3.2.1.3). Catalysed by sucrase-isomaltase: Si (103731721); maltase-glucoamylase: Mgam2, Mgam.
Maltodextrin => Maltose. Maltodextrin + H2O <=> Maltose (R11262, EC 3.2.1.1). Catalysed by alpha-amylase: 103746307, 103746311, 103751580, 103751671, 103751673.
UDP-glucose => D-Glucose 1-phosphate. UDP-glucose + H2O <=> UMP + D-Glucose 1-phosphate (R00287, EC 3.6.1.9). Catalysed by ectonucleotide pyrophosphatase/phosphodiesterase family member 1/3: Enpp1 (103724963), Enpp3 (103724964).
Sucrose => D-Glucose + D-Fructose. Sucrose + H2O <=> D-Fructose + D-Glucose (R00801, EC 3.2.1.10, 3.2.1.20, 3.2.1.48). Catalysed by sucrase-isomaltase: Si; maltase-glucoamylase: Mgam2, Mgam; lysosomal alpha-glucosidase: Gaa; neutral alpha-glucosidase C: Ganc.
D-Fructose => D-Fructose 6-phosphate. ATP + D-Fructose <=> ADP + D-Fructose 6-phosphate (R00760, EC 2.7.1.1). Catalysed by hexokinase: Hk2, Hk1, Hkdc1, Hk3.
Isomaltose => D-Glucose. Isomaltose + H2O <=> alpha-D-Glucose + D-Glucose (R01718, EC 3.2.1.10). Catalysed by sucrase-isomaltase: Si.
beta-D-Glucoside => D-Glucose. beta-D-Glucoside + H2O <=> D-Glucose + ROH (R03527, EC 3.2.1.21). Catalysed by beta-glucosidase: 103737500.

Other genes on the map:
Pgm2 (103734333): phosphoglucomutase 2 [K15779; EC 5.4.2.2, 5.4.2.7]

Modules complete in this genome:
Glycogen degradation, glycogen => glucose-6P (M00855)
Glycogen biosynthesis, glucose-1P => glycogen/starch (M00854)
